# Dlgap1
Organism: Rattus norvegicus (translated from human by orthology)
Identifier: A0A0G2K6T7

Regulation collected from pathway and interaction resources:
1. Dlg4 (MAGUK scaffold protein DLG4) activates Dlgap1 [CA1, Cui2007, HINT, HPRD, KEGG, Lit-BM-17, SIGNOR, Wang; PMID 9286856, 11060025, 9024696, 9115257, 9286858, 10527873, 10844022, 22117215, 18923512]
2. Shank1 (SH3 and multiple ankyrin repeat domains protein 1) acts on Dlgap1 [CA1, Cui2007, HINT, HPRD, PDZBase, Wang; PMID 10433268, 12954649, 20573181]
3. Shank2 (SH3 and multiple ankyrin repeat domains protein 2) acts on Dlgap1 [HPRD, KEGG, Lit-BM-17, PDZBase; PMID 10527873, 10844022, 10433268]
4. Cdk5 (Cyclin-dependent kinase 5) inhibits Dlgap1 [REACH, SIGNOR; PMID 21829588, 28502042]
5. A6IKR9 acts on Dlgap1 [PhosphoSite, iPTMnet; PMID 23143515]
6. Camk2a inhibits Dlgap1 [PhosphoSite, SIGNOR, iPTMnet; PMID 23143515]
7. A0A0G2JSI8 regulates transcription of Dlgap1 [HTRIdb; PMID 20610535]
8. Binding partners, no direction known: A6I5C4 [DOMINO, SPIKE; PMID 17474147]; Abl1 [DOMINO, SPIKE; PMID 17474147]; Arc [ELM, HINT; PMID 33732907]; Crk [DOMINO, SPIKE; PMID 17474147]; Dlg1 [HINT, HPRD, Lit-BM-17; PMID 11060025, 9024696, 9115257, 9286858]; Dynll1 [HINT, HPRD, Lit-BM-17; PMID 10844022, 11148209]; Dynll2 [HINT, HPRD, Lit-BM-17; PMID 10844022, 11122378]; Fyn [DOMINO, SPIKE; PMID 17474147]; Grb2 [DOMINO, Lit-BM-17, SPIKE; PMID 17474147, 20936779]; Nck1 [DOMINO, SPIKE; PMID 17474147]; Plcg1 [DOMINO, InnateDB, SPIKE; PMID 17474147]; Src [DOMINO, SPIKE; PMID 17474147]